Riboflavin biosynthesis in Brevibacillus antibioticus

Class: Cofactor biosynthesis. Proteins placed by automatic annotation (unreviewed entries).

Sub-pathway: 2-hydroxy-3-oxobutyl phosphate from D-ribulose 5-phosphate
Step 1 of 1: 3,4-dihydroxy-2-butanone-4-phosphate synthase (EC 4.1.99.12); GTP cyclohydrolase II (EC 3.5.4.25). Genes: ribBA (E8L90_28735, A0A4U2YFU6)
  D-ribulose 5-phosphate = (2S)-2-hydroxy-3-oxobutyl phosphate + formate + H(+) [RHEA:18457]
  GTP + 4 H2O = 2,5-diamino-6-hydroxy-4-(5-phosphoribosylamino)-pyrimidine + formate + 2 phosphate + 3 H(+) [RHEA:23704]

Sub-pathway: 5-amino-6-(D-ribitylamino)uracil from GTP
Step 2 of 4: diaminohydroxyphosphoribosylaminopyrimidine deaminase (EC 3.5.4.26); 5-amino-6-(5-phosphoribosylamino)uracil reductase (EC 1.1.1.193). Genes: ribD (E8L90_28725, A0A4U2YE84)
  2,5-diamino-6-hydroxy-4-(5-phosphoribosylamino)-pyrimidine + H2O + H(+) = 5-amino-6-(5-phospho-D-ribosylamino)uracil + NH4(+) [RHEA:21868]
  5-amino-6-(5-phospho-D-ribitylamino)uracil + NADP(+) = 5-amino-6-(5-phospho-D-ribosylamino)uracil + NADPH + H(+) [RHEA:17845]

Sub-pathway: riboflavin from 2-hydroxy-3-oxobutyl phosphate and 5-amino-6-(D-ribitylamino)uracil
Step 1 of 2: 6,7-dimethyl-8-ribityllumazine synthase (EC 2.5.1.78). Genes: ribH (E8L90_28740, A0A4V5TJC8)
  (2S)-2-hydroxy-3-oxobutyl phosphate + 5-amino-6-(D-ribitylamino)uracil = 6,7-dimethyl-8-(1-D-ribityl)lumazine + phosphate + 2 H2O + H(+) [RHEA:26152]
